Selenocysteinyl-tRNA(Sec) biosynthesis in Micromonospora inositola

Class: Aminoacyl-tRNA biosynthesis. Proteins placed by automatic annotation (unreviewed entries).

Sub-pathway: selenocysteinyl-tRNA(Sec) from L-seryl-tRNA(Sec) (bacterial route)
Step 1 of 1: L-seryl-tRNA(Sec) selenium transferase (EC 2.9.1.1). Genes: selA (GA0070613_4912, A0A1C5JLI0)
  L-seryl-tRNA(Sec) + selenophosphate + H(+) = L-selenocysteinyl-tRNA(Sec) + phosphate [RHEA:22728]
